Chlorella Ohadii GEM (fayazsoleymani/c_ohadii_GEM): pyrimidine deoxyribonucleotides de novo biosynthesis I
Organism: Chlorella ohadii
7 reactions and 13 genes.

1. MTR kinase;5'-methylthioribose kinase (5-METHYLTHIORIBOSE-KINASE-RXN), EC 2.7.1.100
   5-(methylsulfanyl)-alpha-D-ribose + ATP → S-methyl-5-thio-alpha-D-ribose 1-phosphate + H+ + ADP  (cytoplasm)
   Genes: KAI7845849.1

2. dUDP kinase (DUDPKIN-RXN), EC 2.7.4.6
   dUDP + ATP → dUTP + ADP  (cytoplasm)
   Genes: (KAI7844367.1 and KAI7845218.1) or KAI7840054.1

3. C36-phenolphthiodiolenone A reductase (RXN-17304)
   C36-phenolphthiodiolenone A + H+ + NADPH → C36-phenolphthiodiolone A + NADP+  (mitochondrion)
   Genes: KAI7842589.1

4. dUTP diphosphatase;dUTP pyrophosphohydrolase;deoxyuridine 5'-triphosphate nucleotidohydrolase (DUTP-PYROP-RXN), EC 3.6.1.23, 3.6.1.9
   H2O + dUTP → H+ + diphosphate + dUMP  (mitochondrion)
   Genes: KAI7844965.1

5. 5-carboxymethylaminomethyluridine-tRNA synthase (RXN-18710)
   Acceptor + glycine + GTP + METHYLENE-THF-GLU-N + H2O + tRNA-2-thiouridine34 → DIHYDROFOLATE-GLU-N + Donor-H2 + GDP + tRNA-containing-5-CarbMeAminome-2-ThioU + phosphate + 2 H+  (cytoplasm)
   Genes: KAI7840665.1 or KAI7843456.1 or KAI7843457.1

6. 4alpha,14alpha-dimethyl-5alpha-cholesta-8,24-dien-3beta-ol demethylase (RXN-11881), EC 1.14.14.154
   4alpha,14alpha-dimethyl-5alpha-cholesta-8,24-dien-3beta-ol + 3 oxygen + 3 Red-NADPH-Hemoprotein-Reductases → 4alpha-methyl-5alpha-cholesta-8,14,24-trien-3beta-ol + H+ + 4 H2O + 3 Ox-NADPH-Hemoprotein-Reductases + formate  (endoplasmicReticulum)
   Genes: KAI7840258.1

7. ubiquitin-activating enzyme;ubiquitin:[E1 ubiquitin-activating enzyme] ligase;NEDD8-activating enzyme E1 catalytic subunit (UBIQUITIN--PROTEIN-LIGASE-RXN), EC 6.2.1.45
   Ubiquitin-C-Terminal-Glycine + Ubiquitin-activating-protein-E1-L-cys + ATP → AMP + diphosphate + S-ubiquitinyl-UAP-E1-L-cysteine  (cytoplasm)
   Genes: KAI7835774.1 or KAI7836785.1 or KAI7841014.1